MapMan bin: Nucleotide metabolism > purines > phosphotransfers > guanylate kinase
Species: Oryza sativa ssp. indica
Database: MapMan bin assignment (PLAZA 5.0)
Identifier: 6.1.4.2
Parent bin: Nucleotide metabolism > purines > phosphotransfers

Genes assigned to this bin (2):
- OsR498G0305839500.01
- OsR498G1221716600.01
